Organism: Nocardia bhagyanarayanae. Proteins placed by automatic annotation (unreviewed entries).

Sub-pathway: UDP-alpha-D-glucuronate from UDP-alpha-D-glucose
Step 1 of 1: UDP-glucose 6-dehydrogenase (EC 1.1.1.22). Genes: FB390_1529 (A0A543F7W3), FB390_2896 (A0A543FBQ1)
  UDP-alpha-D-glucose + 2 NAD(+) + H2O = UDP-alpha-D-glucuronate + 2 NADH + 3 H(+) [RHEA:23596]

Pathway: UDP-alpha-D-glucuronate biosynthesis (nucleotide-sugar biosynthesis) in Nocardia bhagyanarayanae.
